Toll-like receptor signaling pathway - Zea mays (maize)
KEGG pathway zma04620
Organism: Zea mays (maize) (Eukaryotes > Plants > Monocots > Grass family)
The steps and any description are KEGG's general ones. This genome's genes are matched to them by orthology.
Class: Organismal Systems > Immune system

Specific families of pattern recognition receptors are responsible for detecting microbial pathogens and generating innate immune responses. Toll-like receptors (TLRs) are membrane-bound receptors identified as homologs of Toll in Drosophila. Mammalian TLRs are expressed on innate immune cells, such as macrophages and dendritic cells, and respond to the membrane components of Gram-positive or Gram-negative bacteria. Pathogen recognition by TLRs provokes rapid activation of innate immunity by inducing production of proinflammatory cytokines and upregulation of costimulatory molecules. TLR signaling pathways are separated into two groups: a MyD88-dependent pathway that leads to the production of proinflammatory cytokines with quick activation of NF-{kappa}B and MAPK, and a MyD88-independent pathway associated with the induction of IFN-beta and IFN-inducible genes, and maturation of dendritic cells with slow activation of NF-{kappa}B and MAPK.

## Genes
- 100281751: uncharacterized protein LOC100281751 precursor [K05399]
- 100283980: lipid binding protein precursor [K05399]
- 541773: Rho-related protein from plants 1 [K04392]
- 541774: Rop3 small GTP binding protein [K04392]
- 541930: GTPase protein [K04392]
- 542017: rop6 protein [K04392]
- 542094: Rho-related protein from plants 9 [K04392]
- 542356: MEK homolog 1 [K04368; EC 2.7.12.2]
- 542503: Rho-related protein from plants 7 [K04392]
- 542618: Rho-related protein from plants 2 [K04392]
- 542739: Rho-related protein from plants 4 [K04392]
- 542758: Rho-related protein from plants 5 [K04392]
